MapMan bin: Clade-specific metabolism
Species: Carpinus fangiana
Database: MapMan bin assignment (PLAZA 5.0)
Identifier: 30
Child terms with annotated genes: Clade-specific metabolism > Brassicaceae (12)

Clade-specific metabolism > Brassicaceae (12):
- Cfa001917
- Cfa004833
- Cfa005650
- Cfa007744
- Cfa009980
- Cfa014789
- Cfa014790
- Cfa014841
- Cfa014842
- Cfa016654
- Cfa019694
- Cfa020770
